MapMan bin: Protein translocation > chloroplast > inner envelope TIC translocation system > AAA-ATPase motor complex > FtsH12-FtsHi subcomplex > component FtsHi
Species: Durio zibethinus
Database: MapMan bin assignment (PLAZA 5.0)
Identifier: 23.1.3.4.1.2
Parent bin: Protein translocation > chloroplast > inner envelope TIC translocation system > AAA-ATPase motor complex > FtsH12-FtsHi subcomplex

Genes assigned to this bin (2):
- Duzib235G0087
- Duzib147G0781
